Salmonella enterica subsp. enterica serovar Worthington CVM 33836

Carbohydrate-active enzymes of this genome, by CAZy family (locus or protein name [GenBank protein]).
Taxonomy ID: 1160769
Lineage: cellular organisms; Bacteria; Pseudomonadati; Pseudomonadota; Gammaproteobacteria; Enterobacterales; Enterobacteriaceae; Salmonella; Salmonella enterica; Salmonella enterica subsp. enterica
Glycoside Hydrolases (GH) in 53 proteins; GlycosylTransferases (GT) in 41 proteins; Carbohydrate Esterases (CE) in 3 proteins; Carbohydrate-Binding Modules (CBM) in 12 proteins

GH1
  HFT59_22050 (BglA) [QQH82573.1]
  HFT59_26280 [QQH83361.1]
GH3
  HFT59_12525 (NagZ) [QQH80813.1]
  HFT59_17845 (BglX) [QQH81796.1]
GH4
  HFT59_13350 [QQH80963.1]
  HFT59_04995 (MelA) [QQH79444.1]
GH8
  HFT59_25485 (BcsZ) [QQH83212.1]
GH13
  HFT59_16740 (AmyA) [QQH81599.1]
  HFT59_05800 (TreC) [QQH79591.1]
  HFT59_25740 [QQH83259.1]
  HFT59_14635 (TreY) [QQH81206.1]
GH18+CBM5
  HFT59_06705 [QQH79750.1]
GH19
  HFT59_11565 [QQH80632.1]
  HFT59_12795 [QQH80864.1]
GH19+CBM73
  HFT59_07865 [QQH79967.1]
GH23
  HFT59_15965 (EmtA) [QQH81454.1]
  HFT59_06525 (SltY) [QQH79715.1]
  HFT59_20210 (MltF) [QQH82237.1]
  HFT59_21160 (IagB) [QQH82407.1]
  HFT59_22365 (MltC) [QQH82634.1]
GH23+CBM50+CBM50
  HFT59_08000 (MltD) [QQH79988.1]
GH24
  HFT59_19055 [QQH83589.1]
  HFT59_25425 (fragment) [QQH83201.1]
GH30
  HFT59_05675 (SrfJ) [QQH79567.1]
GH31
  HFT59_26160 (YicI) [QQH83341.1]
  HFT59_06825 [QQH79773.1]
  HFT59_03720 [QQH79220.1]
GH33
  HFT59_13025 [QQH80904.1]
GH37
  HFT59_15950 [QQH83565.1]
  HFT59_25415 (TreF) [QQH83199.1]
GH43
  HFT59_07370 [QQH79874.1]
GH73
  HFT59_12390 (FlgJ) [QQH80787.1]
  HFT59_25735 [QQH83258.1]
GH77
  HFT59_24970 (MalQ) [QQH83118.1]
GH102
  HFT59_21745 (MltA) [QQH82517.1]
GH103
  HFT59_20930 (MltB) [QQH82361.1]
GH105
  HFT59_16485 [QQH81553.1]
GH108
  HFT59_06695 [QQH79748.1]
GH127
  HFT59_25815 [QQH83274.1]
GH186
  HFT59_12225 (MdoG) [QQH80757.1]
  HFT59_14975 [QQH81271.1]
GHnc
  HFT59_01945 [QQH78920.1]
  HFT59_01810 [QQH78895.1]
  HFT59_22795 [QQH82711.1]
  HFT59_26415 [QQH83387.1]
  HFT59_02155 [QQH78959.1]
  HFT59_00830 [QQH78709.1]
  HFT59_12475 (YceG) [QQH80803.1]
GT1
  HFT59_20640 (IroB) [QQH82310.1]
GT2
  HFT59_25955 [QQH83302.1]
  HFT59_17550 (WcaA) [QQH81741.1]
  HFT59_17530 (WcaE) [QQH81737.1]
  HFT59_18430 (ArnC) [QQH81908.1]
  HFT59_17415 [QQH81714.1]
  HFT59_25495 (BcsA) [QQH83214.1]
  HFT59_09470 [QQH80255.1]
  HFT59_12230 (MdoH) [QQH80758.1]
GT4
  HFT59_17455 [QQH81722.1]
  HFT59_17475 (WcaL) [QQH81726.1]
  HFT59_17505 (WcaI) [QQH81732.1]
  HFT59_26030 [QQH83317.1]
  HFT59_17540 (WcaC) [QQH81739.1]
  HFT59_25990 [QQH83309.1]
  HFT59_26015 (WaaB) [QQH83314.1]
GT5
  HFT59_25075 (GlgA) [QQH83138.1]
GT8
  HFT59_26005 (RfaJ) [QQH83312.1]
  HFT59_26010 (WaaO) [QQH83313.1]
GT9
  HFT59_25975 (RfaF) [QQH83306.1]
  HFT59_25980 (RfaC) [QQH83307.1]
  HFT59_26035 (RfaQ) [QQH83318.1]
GT11
  HFT59_17410 [QQH81713.1]
GT19
  HFT59_07845 (LpxB) [QQH79963.1]
GT20
  HFT59_16570 (OtsA) [QQH81569.1]
GT26
  HFT59_03305 (RffM) [QQH79154.1]
GT28
  HFT59_07260 (MurG) [QQH79852.1]
GT30
  HFT59_26040 (WaaA) [QQH83319.1]
GT35
  HFT59_25070 (GlgP) [QQH83137.1]
  HFT59_24975 (MalP) [QQH83119.1]
GT51
  HFT59_20030 (PbpC) [QQH82201.1]
  HFT59_24870 (MrcA) [QQH83098.1]
  HFT59_24035 (MtgA) [QQH82941.1]
  HFT59_07650 (MrcB) [QQH79926.1]
GT56
  HFT59_03295 [QQH79152.1]
GT73
  HFT59_25995 (WaaZ) [QQH83310.1]
GT83
  HFT59_18445 (ArnT) [QQH81911.1]
GT119
  HFT59_07255 (FtsW) [QQH79851.1]
  HFT59_09875 (MrdB) [QQH80332.1]
GT120
  HFT59_03300 (WzyE) [QQH79153.1]
GT121
  HFT59_25985 (RfaL) [QQH83308.1]
CE8
  HFT59_10560 [QQH80449.1]
CE9
  HFT59_10105 (NagA) [QQH80368.1]
CE11
  HFT59_07290 (LpxC) [QQH79858.1]
CBM34+GH13
  HFT59_08690 (MalZ) [QQH80107.1]
CBM48+GH13
  HFT59_25090 (GlgB) [QQH83141.1]
  HFT59_14630 (GlgX) [QQH81205.1]
  HFT59_25085 (GlgX) [QQH83140.1]
  HFT59_14640 (TreZ) [QQH81207.1]
CBM50
  HFT59_16380 (MepM) [QQH81533.1]
  HFT59_21420 (NlpD) [QQH82456.1]
  HFT59_21985 [QQH82560.1]
  HFT59_20745 (LysM) [QQH82331.1]